Organism: Citrullus lanatus subsp. vulgaris cv. Charleston Gray
Source: WatermelonCyc enzyme list, placed on PMN pathways by enzyme name (computationally predicted pathway/genome database)

Reactions in order:
1. NAD+ + NADPH <=> NADH + NADP+ (EC 1.6.1.2, 1.6.1.1, 1.6.1.3)
   no enzyme is linked to this step in the database
   follows step 3
2. NAD+ + ATP => H+ + NADP+ + ADP (EC 2.7.1, 2.7.1.23)
   enzyme: NAD kinase, encoded by CLCG07G010140, CLCG08G006000, CLCG03G013120
   follows step 3
3. NADP+ + H2O => NAD+ + phosphate (EC 3.1.3.108; location: periplasm (sensu Gram-negative Bacteria), cytosol)
   no enzyme is linked to this step in the database
   follows step 1
4. 4 H+ [out] + NAD+ [in] + a ubiquinol <=> 5 H+ [in] + NADH [in] + a ubiquinone (EC 7.1.1.2; location: inner membrane (sensu Gram-negative Bacteria))
   enzyme: NADH:ubiquinone oxidoreductase (H+-transporting), encoded by CLCG11G000640, CLCG06G007390, CLCG11G013680, CLCG06G013560, CLCG06G014030, CLCG06G018010, CLCG01G007550, CLCG04G000490, CLCG01G025920, CLCG07G012250, CLCG01G010630, CLCG01G011970, CLCG02G005010, CLCG00G002360, CLCG02G006860, CLCG01G005390, CLCG04G006170, CLCG00G004230, CLCG08G008330, CLCG00G005470, CLCG01G017640, CLCG08G009690, CLCG00G006270, CLCG04G011140, CLCG08G014880, CLCG08G016570, CLCG05G008500, CLCG05G010610, CLCG09G011440, CLCG09G014580, CLCG09G014590, CLCG05G017710, CLCG05G017770, CLCG10G004730, CLCG10G005400, CLCG05G026850, CLCG05G026940, CLCG05G026950, CLCG10G010880, CLCG06G001380
   enzyme: NADH:ubiquinone oxidoreductase, encoded by CLCG04G001810, CLCG02G001290, CLCG02G017330, CLCG02G019490, CLCG01G022600, CLCG03G005510
5. NADH + ATP => H+ + NADPH + ADP (EC 2.7.1, 2.7.1.86)
   no enzyme is linked to this step in the database
   follows step 6
6. NADPH + H2O => NADH + phosphate (EC 3.1.3)
   no enzyme is linked to this step in the database
   follows step 4

Genes (49): CLCG07G010140, CLCG08G006000, CLCG03G013120, CLCG11G000640, CLCG06G007390, CLCG11G013680, CLCG06G013560, CLCG06G014030, CLCG06G018010, CLCG01G007550, CLCG04G000490, CLCG01G025920, CLCG04G001810, CLCG02G001290, CLCG07G012250, CLCG01G010630, CLCG01G011970, CLCG02G005010, CLCG00G002360, CLCG02G006860, CLCG01G005390, CLCG04G006170, CLCG00G004230, CLCG08G008330, CLCG00G005470, CLCG01G017640, CLCG08G009690, CLCG00G006270, CLCG02G017330, CLCG04G011140, CLCG02G019490, CLCG01G022600, CLCG08G014880, CLCG08G016570, CLCG05G008500, CLCG03G005510, CLCG05G010610, CLCG09G011440, CLCG09G014580, CLCG09G014590, CLCG05G017710, CLCG05G017770, CLCG10G004730, CLCG10G005400, CLCG05G026850, CLCG05G026940, CLCG05G026950, CLCG10G010880, CLCG06G001380

Pathway name: NAD/NADH phosphorylation and dephosphorylation

Identifier: PWY-5083
Pathway class: NAD Metabolism
Linked pathways: NAD+ -> NAD de novo biosynthesis I (from aspartate)
Evidence in the reference record: computational

Summary (from the reference record of this pathway):
General Background The pyridine nucleotides coenzymes NAD and NADP are omnipresent in all living organisms and are involved in a vast amount of reactions with an enormous variety of corresponding enzymes (>17% of all classified enzymes). The majority of these enzymes exhibit absolute stereospecificity, and use the coenzymes as acceptors for a hydride ion (H-) or an equivalent thereof originating from the reaction substrate. In most cases there is a specific interaction between the enzyme and the coenzyme, causing a change in the coenzyme stereochemistry. Based on this fact the pyridine nucleotide coenzymes are sometimes referred to as "cosubstrates" [PMID 3157549]. The dynamics and regulative aspects of both phosphorylation and desphosphorylation of NAD and NADH are not well understood. Whereas the importance of e.g. NAD(H) and NADP(H) is obvious through their close involvement in energy metabolism and reductive biosynthesis, their interconversion and the role of some of the participating enzymes requires further research. About This Pathway NAD kinases are found in all organisms indicating a crucial role for this enzyme. The enzymes have been discussed in the context of maintaining a physiological balance of reactive oxygen species (ROS) generated in mitochondria [PMID 15247403], where significant changes in the NADP+/NAD+ ratio arte observed upon oxidative stress [PMID 11337409]. On the other side a novel NADH kinase has been identified in Arabidopsis which is not associated with mitochondria and related metabolic processes. This NADH kinase has been discussed in connection with an increased metabolic flexibility of nicotinamide metabolism by uncoupling NADP+ synthesis from the redox status of the corresponding pool. However, further research is required to precisely describe its physiological role in the cell [PMID 15347288]. The interconversion of NAD+ to NAD(H) can be performed by two enzymes that are included in this pathway, the NAD(P) transhydrogenase (E.C. 1.6.1.1) where another pyridine nucleotide redox carrier is the acceptor of the hydride ion [PMID 10548498], and the NADH-ubiquinone oxidoreductase (E.C. 1.6.5.3), (also referred to as complex I), which couples oxidation of NAD(H) to the reduction of ubiquinone (and vice versa) [PMID 12837548]. The hydrolysis of NADP and NADPH in plants is carried out by corresponding phosphatases in dependence on the plant developmental stages and metabolic requirements. The NADP phosphatase activity correlates with the dormancy state of Avena sativa caryopses being involved in the maintenance of steady ratios of NADP and NADPH during seed imbibition, in spite of likewise increased NAD kinase activities [PMID 10944152]. While all of the processes and reactions mentioned so far are universal, the last two enzymes in this pathway have been described only in certain eukaryotic organisms. NADH kinase has been described only in green plants and several yeast species [PMID 15347288, 642063, 642066], and NADPH phosphatase was described only in Zea mays [PMID 16658848].
